Organism: Bifidobacterium dentium Bd1. Proteins placed by automatic annotation (unreviewed entries).

Sub-pathway: L-histidine from 5-phospho-alpha-D-ribose 1-diphosphate
Step 1 of 9: ATP phosphoribosyltransferase (EC 2.4.2.17). Genes: hisG (BDP_1187, D2QAH9)
  1-(5-phospho-beta-D-ribosyl)-ATP + diphosphate = 5-phospho-alpha-D-ribose 1-diphosphate + ATP [RHEA:18473]
Step 2 of 9: phosphoribosyl-ATP diphosphatase (EC 3.6.1.31). Genes: hisE (BDP_1188, D2QAI0)
  1-(5-phospho-beta-D-ribosyl)-ATP + H2O = 1-(5-phospho-beta-D-ribosyl)-5'-AMP + diphosphate + H(+) [RHEA:22828]
Step 3 of 9: phosphoribosyl-AMP cyclohydrolase (EC 3.5.4.19); phosphoribosyl-ATP diphosphatase (EC 3.6.1.31). Genes: hisI (BDP_1194, D2QAI6)
  1-(5-phospho-beta-D-ribosyl)-5'-AMP + H2O = 1-(5-phospho-beta-D-ribosyl)-5-[(5-phospho-beta-D-ribosylamino)methylideneamino]imidazole-4-carboxamide [RHEA:20049]
  1-(5-phospho-beta-D-ribosyl)-ATP + H2O = 1-(5-phospho-beta-D-ribosyl)-5'-AMP + diphosphate + H(+) [RHEA:22828]
Step 4 of 9: 1-(5-phosphoribosyl)-5-[(5-phosphoribosylamino)methylideneamino]imidazole-4-carboxamide isomerase (EC 5.3.1.16). Genes: hisA (BDP_1578, D2Q5F7)
  1-(5-phospho-beta-D-ribosyl)-5-[(5-phospho-beta-D-ribosylamino)methylideneamino]imidazole-4-carboxamide = 5-[(5-phospho-1-deoxy-D-ribulos-1-ylimino)methylamino]-1-(5-phospho-beta-D-ribosyl)imidazole-4-carboxamide [RHEA:15469]
Step 5 of 9: imidazole glycerol-phosphate synthase (EC 4.3.2.10). Genes: hisF (BDP_1195, D2QAI7)
  5-[(5-phospho-1-deoxy-D-ribulos-1-ylimino)methylamino]-1-(5-phospho-beta-D-ribosyl)imidazole-4-carboxamide + L-glutamine = D-erythro-1-(imidazol-4-yl)glycerol 3-phosphate + 5-amino-1-(5-phospho-beta-D-ribosyl)imidazole-4-carboxamide + L-glutamate + H(+) [RHEA:24793]
Step 5 of 9: imidazole glycerol-phosphate synthase (EC 4.3.2.10); glutaminase (EC 3.5.1.2). Genes: hisH (BDP_1579, D2Q5F8)
  5-[(5-phospho-1-deoxy-D-ribulos-1-ylimino)methylamino]-1-(5-phospho-beta-D-ribosyl)imidazole-4-carboxamide + L-glutamine = D-erythro-1-(imidazol-4-yl)glycerol 3-phosphate + 5-amino-1-(5-phospho-beta-D-ribosyl)imidazole-4-carboxamide + L-glutamate + H(+) [RHEA:24793]
  L-glutamine + H2O = L-glutamate + NH4(+) [RHEA:15889]
Step 6 of 9: imidazoleglycerol-phosphate dehydratase (EC 4.2.1.19). Genes: hisB (BDP_1581, D2Q5G0)
  D-erythro-1-(imidazol-4-yl)glycerol 3-phosphate = 3-(imidazol-4-yl)-2-oxopropyl phosphate + H2O [RHEA:11040]
Step 7 of 9: histidinol-phosphate transaminase (EC 2.6.1.9). Genes: hisC (BDP_1582, D2Q5G1)
  L-histidinol phosphate + 2-oxoglutarate = 3-(imidazol-4-yl)-2-oxopropyl phosphate + L-glutamate [RHEA:23744]
Step 9 of 9: histidinol dehydrogenase (EC 1.1.1.23). Genes: hisD (BDP_1583, D2Q5G2)
  L-histidinol + 2 NAD(+) + H2O = L-histidine + 2 NADH + 3 H(+) [RHEA:20641]

Pathway: L-histidine biosynthesis (amino-acid biosynthesis) in Bifidobacterium dentium Bd1.
